L-histidine biosynthesis in Aliikangiella coralliicola

Class: Amino-acid biosynthesis. Proteins placed by automatic annotation (unreviewed entries).

Sub-pathway: L-histidine from 5-phospho-alpha-D-ribose 1-diphosphate
Step 1 of 9: ATP phosphoribosyltransferase (EC 2.4.2.17). Genes: FLL46_04230 (A0A545UH04)
  1-(5-phospho-beta-D-ribosyl)-ATP + diphosphate = 5-phospho-alpha-D-ribose 1-diphosphate + ATP [RHEA:18473]
Step 3 of 9: phosphoribosyl-AMP cyclohydrolase (EC 3.5.4.19); phosphoribosyl-ATP diphosphatase (EC 3.6.1.31). Genes: hisI (FLL46_04255, A0A545UH15)
  1-(5-phospho-beta-D-ribosyl)-5'-AMP + H2O = 1-(5-phospho-beta-D-ribosyl)-5-[(5-phospho-beta-D-ribosylamino)methylideneamino]imidazole-4-carboxamide [RHEA:20049]
  1-(5-phospho-beta-D-ribosyl)-ATP + H2O = 1-(5-phospho-beta-D-ribosyl)-5'-AMP + diphosphate + H(+) [RHEA:22828]
Step 5 of 9: imidazole glycerol-phosphate synthase (EC 4.3.2.10). Genes: hisF (FLL46_24920, A0A545U0K2), hisF (FLL46_04250, A0A545UI10)
  5-[(5-phospho-1-deoxy-D-ribulos-1-ylimino)methylamino]-1-(5-phospho-beta-D-ribosyl)imidazole-4-carboxamide + L-glutamine = D-erythro-1-(imidazol-4-yl)glycerol 3-phosphate + 5-amino-1-(5-phospho-beta-D-ribosyl)imidazole-4-carboxamide + L-glutamate + H(+) [RHEA:24793]
Step 5 of 9: imidazole glycerol-phosphate synthase (EC 4.3.2.10); glutaminase (EC 3.5.1.2). Genes: hisH (FLL46_24915, A0A545U0L7), hisH (FLL46_04245, A0A545UH09)
  5-[(5-phospho-1-deoxy-D-ribulos-1-ylimino)methylamino]-1-(5-phospho-beta-D-ribosyl)imidazole-4-carboxamide + L-glutamine = D-erythro-1-(imidazol-4-yl)glycerol 3-phosphate + 5-amino-1-(5-phospho-beta-D-ribosyl)imidazole-4-carboxamide + L-glutamate + H(+) [RHEA:24793]
  L-glutamine + H2O = L-glutamate + NH4(+) [RHEA:15889]
Step 6 of 9: imidazoleglycerol-phosphate dehydratase (EC 4.2.1.19). Genes: hisB (FLL46_04240, A0A545UGZ9)
  D-erythro-1-(imidazol-4-yl)glycerol 3-phosphate = 3-(imidazol-4-yl)-2-oxopropyl phosphate + H2O [RHEA:11040]
